Pathway: Valine, leucine and isoleucine biosynthesis - Rhodomicrobium vannielii
KEGG pathway rva00290
Organism: Rhodomicrobium vannielii (Prokaryotes > Bacteria > Alphaproteobacteria > Rhodomicrobium)
Derived from the reference map by orthology, which does not show that the pathway is active here.
Class: Metabolism > Amino acid metabolism

Valine/isoleucine biosynthesis, pyruvate => valine / 2-oxobutanoate => isoleucine (module M00019, complete in this genome)
1. Pyruvate => (S)-2-Acetolactate. (S)-2-Acetolactate + CO2 <=> 2 Pyruvate (R00226, EC 2.2.1.6). Catalysed by acetolactate synthase I/II/III large subunit: Rvan_0062, Rvan_2282; acetolactate synthase I/III small subunit: Rvan_2283.
2. (S)-2-Acetolactate <=> 3-Hydroxy-3-methyl-2-oxobutanoic acid (R05071, EC 1.1.1.86). Catalysed by ketol-acid reductoisomerase: Rvan_2284.
3. 3-Hydroxy-3-methyl-2-oxobutanoic acid <=> (R)-2,3-Dihydroxy-3-methylbutanoate. (R)-2,3-Dihydroxy-3-methylbutanoate + NADP+ <=> 3-Hydroxy-3-methyl-2-oxobutanoic acid + NADPH + H+ (R04440, EC 1.1.1.86). Catalysed by ketol-acid reductoisomerase: Rvan_2284.
  Alternative to steps 2-3: (S)-2-Acetolactate => (R)-2,3-Dihydroxy-3-methylbutanoate. (R)-2,3-Dihydroxy-3-methylbutanoate + NADP+ <=> (S)-2-Acetolactate + NADPH + H+ (R04439, EC 1.1.1.86). Catalysed by ketol-acid reductoisomerase: Rvan_2284.
4. (R)-2,3-Dihydroxy-3-methylbutanoate => 3-Methyl-2-oxobutanoic acid. (R)-2,3-Dihydroxy-3-methylbutanoate <=> 3-Methyl-2-oxobutanoic acid + H2O (R04441, EC 4.2.1.9). Catalysed by dihydroxy-acid dehydratase: Rvan_2728.
5. 3-Methyl-2-oxobutanoic acid => L-Valine. L-Valine + 2-Oxoglutarate <=> 3-Methyl-2-oxobutanoic acid + L-Glutamate (R01214, EC 2.6.1.42). Catalysed by branched-chain amino acid aminotransferase: Rvan_0222.
6. New starting compound: 2-Oxobutanoate => (S)-2-Aceto-2-hydroxybutanoate. Pyruvate + 2-Oxobutanoate <=> (S)-2-Aceto-2-hydroxybutanoate + CO2 (R08648, EC 2.2.1.6). Catalysed by acetolactate synthase I/II/III large subunit: Rvan_0062, Rvan_2282; acetolactate synthase I/III small subunit: Rvan_2283.
7. (S)-2-Aceto-2-hydroxybutanoate <=> (R)-3-Hydroxy-3-methyl-2-oxopentanoate (R05069, EC 1.1.1.86). Catalysed by ketol-acid reductoisomerase: Rvan_2284.
8. (R)-3-Hydroxy-3-methyl-2-oxopentanoate <=> (R)-2,3-Dihydroxy-3-methylpentanoate. (R)-2,3-Dihydroxy-3-methylpentanoate + NADP+ <=> (R)-3-Hydroxy-3-methyl-2-oxopentanoate + NADPH + H+ (R05068, EC 1.1.1.86). Catalysed by ketol-acid reductoisomerase: Rvan_2284.
9. (R)-2,3-Dihydroxy-3-methylpentanoate => (S)-3-Methyl-2-oxopentanoic acid. (R)-2,3-Dihydroxy-3-methylpentanoate <=> (S)-3-Methyl-2-oxopentanoic acid + H2O (R05070, EC 4.2.1.9). Catalysed by dihydroxy-acid dehydratase: Rvan_2728.
10. (S)-3-Methyl-2-oxopentanoic acid => L-Isoleucine. L-Isoleucine + 2-Oxoglutarate <=> (S)-3-Methyl-2-oxopentanoic acid + L-Glutamate (R02199, EC 2.6.1.42). Catalysed by branched-chain amino acid aminotransferase: Rvan_0222.

Leucine biosynthesis, 2-oxoisovalerate => 2-oxoisocaproate (module M00432, complete in this genome)
1. 3-Methyl-2-oxobutanoic acid + Acetyl-CoA => alpha-Isopropylmalate. alpha-Isopropylmalate + CoA <=> Acetyl-CoA + 3-Methyl-2-oxobutanoic acid + H2O (R01213, EC 2.3.3.13). Catalysed by 2-isopropylmalate synthase: Rvan_1670, Rvan_1678.
2. alpha-Isopropylmalate <=> (2R,3S)-3-Isopropylmalate. alpha-Isopropylmalate <=> 2-Isopropylmaleate + H2O (R03968, EC 4.2.1.33). Catalysed by 3-isopropylmalate/(R)-2-methylmalate dehydratase large subunit: Rvan_3357; 3-isopropylmalate/(R)-2-methylmalate dehydratase small subunit: Rvan_2620. Then: (2R,3S)-3-Isopropylmalate <=> 2-Isopropylmaleate + H2O (R04001, EC 4.2.1.33). Catalysed by 3-isopropylmalate/(R)-2-methylmalate dehydratase large subunit: Rvan_3357; 3-isopropylmalate/(R)-2-methylmalate dehydratase small subunit: Rvan_2620.
3. (2R,3S)-3-Isopropylmalate => 4-Methyl-2-oxopentanoate. (2R,3S)-3-Isopropylmalate + NAD+ <=> (2S)-2-Isopropyl-3-oxosuccinate + NADH + H+ (R04426, EC 1.1.1.85). Catalysed by 3-isopropylmalate dehydrogenase: Rvan_3222. Then: 4-Methyl-2-oxopentanoate + CO2 <=> (2S)-2-Isopropyl-3-oxosuccinate (R01652). Non-enzymatic.

Isoleucine biosynthesis, pyruvate => 2-oxobutanoate (module M00535, partly present)
1. Pyruvate => (R)-2-Methylmalate. Reaction R07399. No gene is listed for this step.
2. (R)-2-Methylmalate => 2-Methylmaleate. (R)-2-Methylmalate <=> 2-Methylmaleate + H2O (R03896, EC 4.2.1.35). Catalysed by 3-isopropylmalate/(R)-2-methylmalate dehydratase large subunit: Rvan_3357; 3-isopropylmalate/(R)-2-methylmalate dehydratase small subunit: Rvan_2620.
3. 2-Methylmaleate => D-erythro-3-Methylmalate. 2-Methylmaleate + H2O <=> D-erythro-3-Methylmalate (R03898, EC 4.2.1.35). Catalysed by 3-isopropylmalate/(R)-2-methylmalate dehydratase large subunit: Rvan_3357; 3-isopropylmalate/(R)-2-methylmalate dehydratase small subunit: Rvan_2620.
4. D-erythro-3-Methylmalate => 2-Oxobutanoate. 2-Oxobutanoate + CO2 + NADH + H+ <=> D-erythro-3-Methylmalate + NAD+ (R00994, EC 1.1.1.85). Catalysed by 3-isopropylmalate dehydrogenase: Rvan_3222.

Further reactions
  L-Threonine => 2-Oxobutanoate. L-Threonine <=> 2-Oxobutanoate + Ammonia (R00996, EC 4.3.1.19). Catalysed by threonine dehydratase: Rvan_0867, Rvan_2144.
  L-Leucine <=> 4-Methyl-2-oxopentanoate. L-Leucine + 2-Oxoglutarate <=> 4-Methyl-2-oxopentanoate + L-Glutamate (R01090, EC 2.6.1.42). Catalysed by branched-chain amino acid aminotransferase: Rvan_0222.

Modules complete in this genome
  Valine/isoleucine biosynthesis, pyruvate => valine / 2-oxobutanoate => isoleucine (M00019)
  Isoleucine biosynthesis, threonine => 2-oxobutanoate => isoleucine (M00570)
  Leucine biosynthesis, 2-oxoisovalerate => 2-oxoisocaproate (M00432)
